Pathway: Viral life cycle - HIV-1 - Peromyscus leucopus (white-footed mouse)
KEGG pathway pleu03250
Organism: Peromyscus leucopus (white-footed mouse) (Eukaryotes > Animals > Mammals > Rodents)
Derived from the reference map by orthology, which does not show that the pathway is active here.
Class: Genetic Information Processing > Information processing in viruses

Interactions and regulation (reference wiring, genes placed by orthology):
* Hgs binds Tsg101/114702920 [TSG101].
* 114686844 [PPIA] group (114686844 [PPIA], 114689975 [PPIA], 114693539 [PPIA], 114693971 [PPIA], 114694096 [PPIA], 114702196 [PPIA], 114704621 [PPIA], 114705770 [PPIA]) binds Tnpo3.
* Tnpo3 binds Cpsf6/Cpsf7.
* Cpsf6/Cpsf7 binds Tnpo3.
* Tnpo3 binds 114686844 [PPIA] group.
* Ran group (Ran, 114696390 [RAN], 114699413 [RAN], 114706098 [RAN]) binds Xpo1.
* Aff4 binds Cdk9, Ccnt2/Ccnt1, Ell group (Ell, Ell3, Ell2, 114683413 [ELL]) and Mllt1.
* Cdk9 phosphorylates Nelfa/Nelfb/Nelfcd and Supt4h1/Supt5h.

Genes:
* Furin (114696194): furin [K01349; EC 3.4.21.75]
* Cdk9 (114703814): cyclin-dependent kinase 9 [K02211; EC 2.7.11.22, 2.7.11.23]
* 114686844: peptidyl-prolyl cis-trans isomerase A-like [K03767; EC 5.2.1.8]
* 114689975: peptidyl-prolyl cis-trans isomerase A-like [K03767; EC 5.2.1.8]
* 114693539: peptidyl-prolyl cis-trans isomerase A-like [K03767; EC 5.2.1.8]
* 114693971: peptidyl-prolyl cis-trans isomerase A [K03767; EC 5.2.1.8]
* 114694096: peptidyl-prolyl cis-trans isomerase A-like [K03767; EC 5.2.1.8]
* 114702196: peptidyl-prolyl cis-trans isomerase A-like [K03767; EC 5.2.1.8]
* 114704621: peptidyl-prolyl cis-trans isomerase A-like [K03767; EC 5.2.1.8]
* 114705770: peptidyl-prolyl cis-trans isomerase A-like [K03767; EC 5.2.1.8]
* Cxcr4 (114696964): C-X-C chemokine receptor type 4 isoform X1 [K04189]
* Ep300 (114694299): histone acetyltransferase p300 isoform X1 [K04498; EC 2.3.1.48]
* Crebbp (114710614): E1A/CREB-binding protein [K04498; EC 2.3.1.48]
* Kat2a (114682804): histone acetyltransferase KAT2A isoform X1 [K06062; EC 2.3.1.48]
* 114687978: histone acetyltransferase [K06062; EC 2.3.1.48]
* Kat2b (114707462): histone acetyltransferase KAT2B isoform X1 [K06062; EC 2.3.1.48]
* Cd4 (114708820): T-cell surface glycoprotein CD4 isoform X2 [K06454]
* Bst2 (114682128): bone marrow stromal antigen 2 [K06731]
* Ran (114693686): GTP-binding nuclear protein Ran [K07936]
* 114696390: GTP-binding nuclear protein Ran-like [K07936]
* 114699413: GTP-binding nuclear protein Ran-like [K07936]
* 114706098: GTP-binding nuclear protein Ran-like [K07936]
* Pin1 (114695195): peptidyl-prolyl cis-trans isomerase NIMA-interacting 1 [K09578; EC 5.2.1.8]
* Map1s (114687958): microtubule-associated protein 1 [K10429]
* Map1b (114694677): microtubule-associated protein 1 [K10429]
* Map1a (114699584): microtubule-associated protein 1 [K10429]
* 114686891: tripartite motif-containing protein 5 [K10648; EC 2.3.2.27]
* 114686894: tripartite motif-containing protein 5 [K10648; EC 2.3.2.27]
* 114686895: tripartite motif-containing protein 5 [K10648; EC 2.3.2.27]
* 114686898: tripartite motif-containing protein 5 [K10648; EC 2.3.2.27]
* 119086094: tripartite motif-containing protein 5 [K10648; EC 2.3.2.27]
* Smarcb1 (114696500): SWI/SNF-related matrix-associated actin-dependent regulator of chromatin subfamily B member 1 [K11648]
* 114708897: E3 SUMO-protein ligase RanBP2 [K12172; EC 2.3.2.-]
* Hgs (114680599): hepatocyte growth factor-regulated tyrosine kinase substrate isoform X2 [K12182]
* Tsg101 (114685634): tumor susceptibility gene 101 protein isoform X1 [K12183]
* 114702920: LOW QUALITY PROTEIN: tumor susceptibility gene 101 protein-like [K12183]
* Chmp4b (114706511): charged multivesicular body protein 4b [K12194]
* Chmp4a (114708729): LOW QUALITY PROTEIN: charged multivesicular body protein 4a [K12194]
* Chmp6 (114680628): charged multivesicular body protein 6 [K12195]
* Vps4a (114683424): vacuolar protein sorting-associated protein 4A [K12196]
* Vps4b (114702807): vacuolar protein sorting-associated protein 4B isoform X1 [K12196]
* Pdcd6ip (114709262): LOW QUALITY PROTEIN: programmed cell death 6-interacting protein [K12200]
* Xpo1 (114697951): exportin-1 isoform X1 [K14290]
* Nup153 (114692068): nuclear pore complex protein Nup153 [K14296]
* Cpsf6 (114693316): cleavage and polyadenylation specificity factor subunit 6/7 [K14398]
* Cpsf7 (114703425): cleavage and polyadenylation specificity factor subunit 6/7 [K14398]
* 114685662: interferon-induced GTP-binding protein Mx [K14754]
* 114700347: interferon-induced GTP-binding protein Mx [K14754]
* Supt4h1 (114699261): transcription elongation factor SPT4 [K15171]
* Supt5h (114684618): transcription elongation factor SPT5 [K15172]
* Nelfa (114694060): negative elongation factor A [K15179]
* Nelfb (114692765): negative elongation factor B [K15180]
* Nelfcd (114682018): negative elongation factor C/D [K15181]
* Ell (114682857): RNA polymerase II elongation factor ELL [K15183]
* 114683413: RNA polymerase II elongation factor ELL [K15183]
* Ell3 (114699591): RNA polymerase II elongation factor ELL [K15183]
* Ell2 (114709989): RNA polymerase II elongation factor ELL [K15183]
* Aff4 (114681923): AF4/FMR2 family member 4 [K15185]
* Mllt1 (114688576): LOW QUALITY PROTEIN: protein ENL [K15187]
* Ccnt2 (114696954): cyclin-T2 isoform X1 [K15188]
* Ccnt1 (114708533): cyclin-T1 [K15188]
* Tnpo3 (114691080): transportin-3 [K15436]
* Bicd2 (114689507): protein bicaudal D [K18739]
* Bicd1 (114708849): protein bicaudal D [K18739]
* 114694361: C->U-editing enzyme APOBEC3 [K18750; EC 3.5.4.-]
* Samhd1 (114681847): deoxynucleoside triphosphate triphosphohydrolase SAMHD1 [K22544; EC 3.1.5.-]
* Psip1 (114695827): PC4 and SFRS1-interacting protein [K25057]
* 114707345: PC4 and SFRS1-interacting protein [K25057]
* Serinc5 (114682160): serine incorporator 5 [K25655]
* Serinc3 (114692598): serine incorporator 3 [K25661]
* Fez1 (114684001): fasciculation and elongation protein zeta-1 [K25663]
* Mdfic (114694726): MyoD family inhibitor domain-containing protein [K27688]
